# Porphyrin metabolism - Acinetobacter lanii
KEGG pathway alj00860
Organism: Acinetobacter lanii (Prokaryotes > Bacteria > other Gammaproteobacteria > Acinetobacter)
Projected from a reference pathway through KEGG orthologs, so not all of it need apply to this organism.
Class: Metabolism > Metabolism of cofactors and vitamins

Heme biosynthesis, plants and bacteria, glutamate => heme (module M00121, complete in this genome)
1. L-Glutamate => L-Glutamyl-tRNA(Glu). tRNA(Glu) + L-Glutamate + ATP <=> L-Glutamyl-tRNA(Glu) + Diphosphate + AMP (R05578, EC 6.1.1.17). Catalysed by glutamyl-tRNA synthetase: G8D99_01255.
2. L-Glutamyl-tRNA(Glu) => (S)-4-Amino-5-oxopentanoate. L-Glutamyl-tRNA(Glu) + NADPH + H+ <=> (S)-4-Amino-5-oxopentanoate + tRNA(Glu) + NADP+ (R04109, EC 1.2.1.70). Catalysed by glutamyl-tRNA reductase: G8D99_11180.
3. (S)-4-Amino-5-oxopentanoate => 5-Aminolevulinate. 5-Aminolevulinate <=> (S)-4-Amino-5-oxopentanoate (R02272, EC 5.4.3.8). Catalysed by glutamate-1-semialdehyde 2,1-aminomutase: hemL (G8D99_10300).
4. 5-Aminolevulinate => Porphobilinogen. 2 5-Aminolevulinate <=> Porphobilinogen + 2 H2O (R00036, EC 4.2.1.24). Catalysed by porphobilinogen synthase: hemB (G8D99_11745).
5. Porphobilinogen => Hydroxymethylbilane. 4 Porphobilinogen + H2O <=> Hydroxymethylbilane + 4 Ammonia (R00084, EC 2.5.1.61). Catalysed by hydroxymethylbilane synthase: hemC (G8D99_14280).
6. Hydroxymethylbilane => Uroporphyrinogen III. Hydroxymethylbilane <=> Uroporphyrinogen III + H2O (R03165, EC 4.2.1.75). Catalysed by uroporphyrinogen-III synthase: G8D99_07490, G8D99_14275.
7. Uroporphyrinogen III => Coproporphyrinogen III. Uroporphyrinogen III <=> Coproporphyrinogen III + 4 CO2 (R03197, EC 4.1.1.37). Catalysed by uroporphyrinogen decarboxylase: G8D99_04310.
8. Coproporphyrinogen III => Protoporphyrinogen IX. Coproporphyrinogen III + Oxygen <=> Protoporphyrinogen IX + 2 CO2 + 2 H2O (R03220, EC 1.3.3.3). Catalysed by coproporphyrinogen III oxidase: hemF (G8D99_01730).
9. Protoporphyrinogen IX => Protoporphyrin. Protoporphyrinogen IX + 3 Acceptor <=> Protoporphyrin + 3 Reduced acceptor (R12605, EC 1.3.99.-). Catalysed by protoporphyrinogen IX oxidase: hemJ (G8D99_11955).
10. Protoporphyrin => Heme. Protoporphyrin + Fe2+ <=> Heme + 2 H+ (R00310, EC 4.98.1.1). Catalysed by protoporphyrin/coproporphyrin ferrochelatase: hemH (G8D99_01640).

Siroheme biosynthesis, glutamyl-tRNA => siroheme (module M00846, complete in this genome)
1. L-Glutamyl-tRNA(Glu) => (S)-4-Amino-5-oxopentanoate. Reaction R04109 (G8D99_11180), as in step 2 of module M00121.
2. (S)-4-Amino-5-oxopentanoate => 5-Aminolevulinate. Reaction R02272 (hemL), as in step 3 of module M00121.
3. 5-Aminolevulinate => Porphobilinogen. Reaction R00036 (hemB), as in step 4 of module M00121.
4. Porphobilinogen => Hydroxymethylbilane. Reaction R00084 (hemC), as in step 5 of module M00121.
5. Hydroxymethylbilane => Uroporphyrinogen III. Reaction R03165 (G8D99_07490, G8D99_14275), as in step 6 of module M00121.
6. Uroporphyrinogen III => Precorrin 2. 2 S-Adenosyl-L-methionine + Uroporphyrinogen III <=> 2 S-Adenosyl-L-homocysteine + Precorrin 2 (R03194, EC 2.1.1.107). Catalysed by uroporphyrin-III C-methyltransferase / precorrin-2 dehydrogenase / sirohydrochlorin ferrochelatase: cobA (G8D99_11310).
7. Precorrin 2 => Sirohydrochlorin. Precorrin 2 + NAD+ <=> Sirohydrochlorin + NADH + H+ (R03947, EC 1.3.1.76). Catalysed by uroporphyrin-III C-methyltransferase / precorrin-2 dehydrogenase / sirohydrochlorin ferrochelatase: cobA.
8. Sirohydrochlorin => Siroheme. Siroheme + 2 H+ <=> Fe2+ + Sirohydrochlorin (R02864, EC 4.99.1.4). Catalysed by uroporphyrin-III C-methyltransferase / precorrin-2 dehydrogenase / sirohydrochlorin ferrochelatase: cobA.

Cobalamin biosynthesis, cobyrinate a,c-diamide => cobalamin (module M00122, partly present)
1. Cob(II)yrinate a,c diamide => Adenosyl cobyrinate a,c diamide. 2 ATP + 2 Cob(II)yrinate a,c diamide + [Reduced NADPH---hemoprotein reductase] <=> 2 Triphosphate + 2 Adenosyl cobyrinate a,c diamide + [Oxidized NADPH---hemoprotein reductase] (R12184, EC 2.5.1.17). Catalysed by cob(I)alamin adenosyltransferase: G8D99_02745.
2. Adenosyl cobyrinate a,c diamide => Adenosyl cobyrinate hexaamide. Reaction R05225. No gene is listed for this step.
3. Adenosyl cobyrinate hexaamide => Adenosyl cobinamide. Reaction R07302. No gene is listed for this step.
4. Adenosyl cobinamide => Adenosyl cobinamide phosphate. Adenosyl cobinamide + ATP <=> Adenosyl cobinamide phosphate + ADP (R05221, EC 2.7.1.156). Catalysed by adenosylcobinamide kinase / adenosylcobinamide-phosphate guanylyltransferase: cobU (G8D99_08965). Alternatively: Adenosyl cobinamide + GTP <=> Adenosyl cobinamide phosphate + GDP (R06558, EC 2.7.1.156). Catalysed by adenosylcobinamide kinase / adenosylcobinamide-phosphate guanylyltransferase: cobU.
5. Adenosyl cobinamide phosphate => Adenosine-GDP-cobinamide. Adenosyl cobinamide phosphate + GTP <=> Adenosine-GDP-cobinamide + Diphosphate (R05222, EC 2.7.7.62). Catalysed by adenosylcobinamide kinase / adenosylcobinamide-phosphate guanylyltransferase: cobU.
6. New starting compound: Dimethylbenzimidazole => N1-(5-Phospho-alpha-D-ribosyl)-5,6-dimethylbenzimidazole. Nicotinate D-ribonucleotide + Dimethylbenzimidazole <=> Nicotinate + N1-(5-Phospho-alpha-D-ribosyl)-5,6-dimethylbenzimidazole + H+ (R04148, EC 2.4.2.21). Catalysed by nicotinate-nucleotide--dimethylbenzimidazole phosphoribosyltransferase: cobT (G8D99_08960).
7. N1-(5-Phospho-alpha-D-ribosyl)-5,6-dimethylbenzimidazole => alpha-Ribazole. N1-(5-Phospho-alpha-D-ribosyl)-5,6-dimethylbenzimidazole + H2O <=> alpha-Ribazole + Orthophosphate (R04594, EC 3.1.3.73). Catalysed by alpha-ribazole phosphatase: G8D99_08955.
8. Adenosine-GDP-cobinamide + alpha-Ribazole => Cobamide coenzyme. Cobamide coenzyme + GMP <=> Adenosine-GDP-cobinamide + alpha-Ribazole (R05223, EC 2.7.8.26). Catalysed by adenosylcobinamide-GDP ribazoletransferase: G8D99_08950.

Further reactions
  Coproporphyrin III => Fe-coproporphyrin III. Fe-coproporphyrin III + 2 H+ <=> Coproporphyrin III + Fe2+ (R11329, EC 4.99.1.9). Catalysed by protoporphyrin/coproporphyrin ferrochelatase: hemH.
  Cob(I)yrinate a,c diamide => Adenosyl cobyrinate a,c diamide. Cob(I)yrinate a,c diamide + ATP <=> Adenosyl cobyrinate a,c diamide + Triphosphate (R05220, EC 2.5.1.17). Catalysed by cob(I)alamin adenosyltransferase: G8D99_02745.
  Uroporphyrinogen I => Coproporphyrinogen I. Uroporphyrinogen I <=> Coproporphyrinogen I + 4 CO2 (R04972, EC 4.1.1.37). Catalysed by uroporphyrinogen decarboxylase: G8D99_04310.
  Fe2+ => Fe3+. Oxygen + 4 Fe2+ + 4 H+ <=> 4 Fe3+ + 2 H2O (R00078, EC 1.16.3.1). Catalysed by bacterioferritin: bfr (G8D99_03090), bfr (G8D99_13840).
  Heme => Heme O. Heme + H2O + trans,trans-Farnesyl diphosphate <=> Heme O + Diphosphate (R07411, EC 2.5.1.141). Catalysed by heme o synthase: cyoE (G8D99_05690).
  Cob(I)alamin => Cobamide coenzyme. ATP + Cob(I)alamin <=> Triphosphate + Cobamide coenzyme (R01492, EC 2.5.1.17). Catalysed by cob(I)alamin adenosyltransferase: G8D99_02745.
  Cobinamide => Adenosyl cobinamide. ATP + Cobinamide <=> Triphosphate + Adenosyl cobinamide (R07268, EC 2.5.1.17). Catalysed by cob(I)alamin adenosyltransferase: G8D99_02745.

Modules complete in this genome
  Heme biosynthesis, plants and bacteria, glutamate => heme (M00121)
  Siroheme biosynthesis, glutamyl-tRNA => siroheme (M00846)
